AGORA2 Roseburia inulinivorans ERR1022345: Pentose and glucuronate interconversions
Organism: Roseburia inulinivorans ERR1022345
9 reactions and 11 genes.

1. L-arabinitol:NADP oxidoreductase, EC 1.1.1.21
   L-arabinitol + NADP+ <=> L-arabinose + H+ + NADPH  (cytosol)
   Genes: ERR1022345.contigs.RAST.CDS.3762

2. glucuronate isomerase (D-glucuronate), EC 5.3.1.12
   D-glucuronate <=> D-Fructuronate  (cytosol)
   Genes: ERR1022345.contigs.RAST.CDS.3102 or ERR1022345.contigs.RAST.CDS.283

3. Mannonate oxidoreductase, EC 1.1.1.57
   D-Mannonate + NAD+ <=> D-Fructuronate + H+ + NADH  (cytosol)
   Genes: ERR1022345.contigs.RAST.CDS.1852 or ERR1022345.contigs.RAST.CDS.2326

4. glucuronate isomerase (D-galacturonate), EC 5.3.1.12
   D-Galacturonate <=> D-Tagaturonate  (cytosol)
   Genes: ERR1022345.contigs.RAST.CDS.283 or ERR1022345.contigs.RAST.CDS.3102

5. tagaturonate reductase, EC 1.1.1.58
   D-Altronate + NAD+ <=> H+ + NADH + D-Tagaturonate  (cytosol)
   Genes: ERR1022345.contigs.RAST.CDS.962

6. D-mannonate hydrolyase, EC 4.2.1.8
   D-Mannonate => 2-Dehydro-3-deoxy-D-gluconate + H2O  (cytosol)
   Genes: ERR1022345.contigs.RAST.CDS.1853 or ERR1022345.contigs.RAST.CDS.2325

7. 2-dehydro-3-deoxygluconokinase, EC 2.7.1.178, 2.7.1.45
   2-Dehydro-3-deoxy-D-gluconate + ATP => 2-Dehydro-3-deoxy-D-gluconate 6-phosphate + ADP + H+  (cytosol)
   Genes: ERR1022345.contigs.RAST.CDS.467 or ERR1022345.contigs.RAST.CDS.468

8. Rhamnulokinase, EC 2.7.1.5
   ATP + L-xylulose <=> ADP + H+ + L-Xylulose 1-phosphate  (cytosol)
   Genes: ERR1022345.contigs.RAST.CDS.895

9. xylose isomerase, EC 5.3.1.5
   aldehydo-D-xylose <=> D-xylulose  (cytosol)

Genes: ERR1022345.contigs.RAST.CDS.3762, ERR1022345.contigs.RAST.CDS.467, ERR1022345.contigs.RAST.CDS.468, ERR1022345.contigs.RAST.CDS.3102, ERR1022345.contigs.RAST.CDS.283, ERR1022345.contigs.RAST.CDS.1852, ERR1022345.contigs.RAST.CDS.2326, ERR1022345.contigs.RAST.CDS.1853, ERR1022345.contigs.RAST.CDS.2325, ERR1022345.contigs.RAST.CDS.895, ERR1022345.contigs.RAST.CDS.962